A KEGG organism pathway
Organism: Mycolicibacterium smegmatis MC2 155 (Prokaryotes > Bacteria > Actinomycetota > Mycolicibacterium)
Projected from a reference pathway through KEGG orthologs, so not all of it need apply to this organism.

## Reaction sequence 1 (genes listed for only part of it)
1. GTP => Formamidopyrimidine nucleoside triphosphate. GTP + H2O <=> Formamidopyrimidine nucleoside triphosphate (R00428, EC 3.5.4.16). Catalysed by GTP cyclohydrolase IA: folE (MSMEI_5945).
2. Formamidopyrimidine nucleoside triphosphate => 2,5-Diaminopyrimidine nucleoside triphosphate. Formamidopyrimidine nucleoside triphosphate + H2O <=> 2,5-Diaminopyrimidine nucleoside triphosphate + Formate (R05046, EC 3.5.4.16). Catalysed by GTP cyclohydrolase IA: folE.
3. 2,5-Diaminopyrimidine nucleoside triphosphate <=> 2,5-Diamino-6-(5'-triphosphoryl-3',4'-trihydroxy-2'-oxopentyl)-amino-4-oxopyrimidine (R05048, EC 3.5.4.16). Catalysed by GTP cyclohydrolase IA: folE.
4. 2,5-Diamino-6-(5'-triphosphoryl-3',4'-trihydroxy-2'-oxopentyl)-amino-4-oxopyrimidine => 7,8-Dihydroneopterin 3'-triphosphate. 7,8-Dihydroneopterin 3'-triphosphate + H2O <=> 2,5-Diamino-6-(5'-triphosphoryl-3',4'-trihydroxy-2'-oxopentyl)-amino-4-oxopyrimidine (R04639, EC 3.5.4.16). Catalysed by GTP cyclohydrolase IA: folE.
5. 7,8-Dihydroneopterin 3'-triphosphate => Dihydroneopterin phosphate. Reaction R04638. No gene is listed for this step.
6. Dihydroneopterin phosphate => 7,8-Dihydroneopterin. Reaction R04621. No gene is listed for this step.
* Alternative to steps 5-6: 7,8-Dihydroneopterin 3'-triphosphate => 7,8-Dihydroneopterin. 7,8-Dihydroneopterin 3'-triphosphate + 3 H2O <=> 7,8-Dihydroneopterin + 3 Orthophosphate (R04620, EC 3.1.3.1). Catalysed by alkaline phosphatase: MSMEI_0983, MSMEI_2234; alkaline phosphatase D: MSMEI_5354.
7. 7,8-Dihydroneopterin => 6-(Hydroxymethyl)-7,8-dihydropterin. 7,8-Dihydroneopterin <=> Glycolaldehyde + 6-(Hydroxymethyl)-7,8-dihydropterin (R03504, EC 4.1.2.25). Catalysed by 7,8-dihydroneopterin aldolase/epimerase/oxygenase: folB (MSMEI_5943).
8. 6-(Hydroxymethyl)-7,8-dihydropterin => 6-Hydroxymethyl-7,8-dihydropterin diphosphate. ATP + 6-(Hydroxymethyl)-7,8-dihydropterin <=> AMP + 6-Hydroxymethyl-7,8-dihydropterin diphosphate (R03503, EC 2.7.6.3). Catalysed by 2-amino-4-hydroxy-6-hydroxymethyldihydropteridine diphosphokinase: folK (MSMEI_5942).
9. From the product of step 7: 6-(Hydroxymethyl)-7,8-dihydropterin => Dihydropteroate. 6-(Hydroxymethyl)-7,8-dihydropterin + 4-Aminobenzoate <=> Dihydropteroate + H2O (R03066, EC 2.5.1.15). Catalysed by dihydropteroate synthase: folP1 (MSMEI_5944).
10. From the product of step 8: 6-Hydroxymethyl-7,8-dihydropterin diphosphate => Dihydropteroate. 6-Hydroxymethyl-7,8-dihydropterin diphosphate + 4-Aminobenzoate <=> Diphosphate + Dihydropteroate (R03067, EC 2.5.1.15). Catalysed by dihydropteroate synthase: folP1.
11. Dihydropteroate => Dihydrofolate. ATP + Dihydropteroate + L-Glutamate <=> ADP + Orthophosphate + Dihydrofolate (R02237, EC 6.3.2.12, 6.3.2.17). Catalysed by dihydrofolate synthase / folylpolyglutamate synthase: MSMEI_4512.
12. Dihydrofolate <=> Tetrahydrofolate. Tetrahydrofolate + NAD+ <=> Dihydrofolate + NADH + H+ (R00936, EC 1.5.1.3). Catalysed by dihydrofolate reductase: folA (MSMEI_2607). Alternatively: Tetrahydrofolate + NADP+ <=> Dihydrofolate + NADPH + H+ (R00939, EC 1.5.1.3). Catalysed by dihydrofolate reductase: folA.

## Reaction sequence 2 (genes listed for only part of it)
1. GTP => (8S)-3',8-Cyclo-7,8-dihydroguanosine 5'-triphosphate. GTP + S-Adenosyl-L-methionine + Reduced acceptor <=> (8S)-3',8-Cyclo-7,8-dihydroguanosine 5'-triphosphate + 5'-Deoxyadenosine + L-Methionine + Acceptor (R09394, EC 4.1.99.22). Catalysed by GTP 3',8-cyclase: moaA2 (MSMEI_5547).
2. (8S)-3',8-Cyclo-7,8-dihydroguanosine 5'-triphosphate => Precursor Z. (8S)-3',8-Cyclo-7,8-dihydroguanosine 5'-triphosphate + H2O <=> Precursor Z + Diphosphate (R11372, EC 4.6.1.17). Catalysed by cyclic pyranopterin monophosphate synthase: moaC2 (MSMEI_5552).
3. Precursor Z => Molybdopterin. Precursor Z + 2 Thiocarboxy-[sulfur-carrier protein] <=> Molybdopterin + 2 Sulfur-carrier protein (R09395, EC 2.8.1.12). Catalysed by molybdopterin synthase catalytic subunit: moaE2 (MSMEI_5550).
4. Molybdopterin => Adenylated molybdopterin. Reaction R09726. No gene is listed for this step.
5. Adenylated molybdopterin => Molybdoenzyme molybdenum cofactor. Adenylated molybdopterin + Molybdate <=> Molybdoenzyme molybdenum cofactor + AMP + H2O (R09735, EC 2.10.1.1). Catalysed by molybdopterin molybdotransferase: moaE2 (MSMEI_0842), moeA1 (MSMEI_5320).

## Further reactions
* GTP => 2,5-Diamino-6-(5-phospho-D-ribosylamino)pyrimidin-4(3H)-one. GTP + 4 H2O <=> Formate + 2,5-Diamino-6-(5-phospho-D-ribosylamino)pyrimidin-4(3H)-one + 2 Orthophosphate (R00425, EC 3.5.4.25). Catalysed by 3,4-dihydroxy 2-butanone 4-phosphate synthase / GTP cyclohydrolase II: ribAB (MSMEI_2995).
* 7,8-Dihydroneopterin => 7,8-Dihydroxanthopterin. 7,8-Dihydroneopterin + Oxygen <=> 7,8-Dihydroxanthopterin + Formate + Glycolaldehyde (R11037, EC 1.13.11.81). Catalysed by 7,8-dihydroneopterin aldolase/epimerase/oxygenase: folB.
* 7,8-Dihydroneopterin <=> 7,8-Dihydromonapterin (R11073, EC 5.1.99.8). Catalysed by 7,8-dihydroneopterin aldolase/epimerase/oxygenase: folB.
* 4-(beta-D-Ribofuranosyl)aniline 5'-phosphate + 6-Hydroxymethyl-7,8-dihydropterin diphosphate => N-[(7,8-Dihydropterin-6-yl)methyl]-4-(beta-D-ribofuranosyl)aniline 5'-phosphate. 6-Hydroxymethyl-7,8-dihydropterin diphosphate + 4-(beta-D-Ribofuranosyl)aniline 5'-phosphate <=> N-[(7,8-Dihydropterin-6-yl)methyl]-4-(beta-D-ribofuranosyl)aniline 5'-phosphate + Diphosphate (R10339, EC 2.5.1.105). Catalysed by 7,8-dihydropterin-6-yl-methyl-4-(beta-D-ribofuranosyl)aminobenzene 5'-phosphate synthase: MSMEI_3952.
* Dihydrofolate <=> Folate. Dihydrofolate + NAD+ <=> Folate + NADH + H+ (R02235, EC 1.5.1.3). Catalysed by dihydrofolate reductase: folA.
* Folate => Tetrahydrofolate. Tetrahydrofolate + 2 NAD+ <=> Folate + 2 NADH + 2 H+ (R00937, EC 1.5.1.3). Catalysed by dihydrofolate reductase: folA.
* Tetrahydrofolate <=> THF-L-glutamate. ATP + Tetrahydrofolate + L-Glutamate <=> ADP + Orthophosphate + THF-L-glutamate (R00942, EC 6.3.2.17). Catalysed by dihydrofolate synthase / folylpolyglutamate synthase: MSMEI_4512.
* Folate => Tetrahydrofolate. Tetrahydrofolate + 2 NADP+ <=> Folate + 2 NADPH + 2 H+ (R00940, EC 1.5.1.3). Catalysed by dihydrofolate reductase: folA.
* Dihydrofolate <=> Folate. Dihydrofolate + NADP+ <=> Folate + NADPH + H+ (R02236, EC 1.5.1.3). Catalysed by dihydrofolate reductase: folA.
* 4a-Hydroxytetrahydrobiopterin => Dihydrobiopterin. 4a-Hydroxytetrahydrobiopterin <=> Dihydrobiopterin + H2O (R04734, EC 4.2.1.96). Catalysed by 4a-hydroxytetrahydrobiopterin dehydratase: MSMEI_2558, MSMEI_5017.
* 7,8-Dihydrobiopterin => Tetrahydrobiopterin. Tetrahydrobiopterin + NADP+ <=> 7,8-Dihydrobiopterin + NADPH + H+ (R11765, EC 1.5.1.3). Catalysed by dihydrofolate reductase: folA.
* Molybdoenzyme molybdenum cofactor => Guanylyl molybdenum cofactor. Molybdoenzyme molybdenum cofactor + GTP <=> Guanylyl molybdenum cofactor + Diphosphate (R11581, EC 2.7.7.77). Catalysed by molybdenum cofactor guanylyltransferase: MSMEI_4526.
* Chorismate => 4-Amino-4-deoxychorismate. Chorismate + L-Glutamine <=> 4-Amino-4-deoxychorismate + L-Glutamate (R01716, EC 2.6.1.85). Catalysed by para-aminobenzoate synthetase component II: trpG (MSMEI_0030); para-aminobenzoate synthetase component I: MSMEI_5295.
* 4-Amino-4-deoxychorismate => 4-Aminobenzoate. 4-Amino-4-deoxychorismate <=> 4-Aminobenzoate + Pyruvate (R05553, EC 4.1.3.38). Catalysed by 4-amino-4-deoxychorismate lyase: dat (MSMEI_5641).
* THF-polyglutamate <=> THF-polyglutamate. ATP + THF-polyglutamate(n) + L-Glutamate <=> ADP + Orthophosphate + THF-polyglutamate(n+1) (R04241, EC 6.3.2.17). Catalysed by dihydrofolate synthase / folylpolyglutamate synthase: MSMEI_4512.

## Compounds on the reference map, across all species
GTP; Tetrahydrofolate; 5-Phospho-alpha-D-ribose 1-diphosphate; 4-Hydroxybenzoate; Chorismate; Glycolaldehyde; Dihydrobiopterin; Tetrahydrobiopterin; Dihydrofolate; Folate; 4-Aminobenzoate; Sepiapterin; Dihydropteroate; 5,6,7,8-Tetrahydromethanopterin; 6-(Hydroxymethyl)-7,8-dihydropterin; 2,5-Diamino-6-(5-phospho-D-ribosylamino)pyrimidin-4(3H)-one; Pyrimidodiazepine; 7,8-Dihydrobiopterin; THF-polyglutamate; 6-Pyruvoyltetrahydropterin; 6-Lactoyl-5,6,7,8-tetrahydropterin; 6-Hydroxymethyl-7,8-dihydropterin diphosphate; 7,8-Dihydroneopterin; 7,8-Dihydroneopterin 3'-triphosphate; Formamidopyrimidine nucleoside triphosphate; 2,5-Diaminopyrimidine nucleoside triphosphate; Molybdopterin; Dihydroneopterin phosphate; Neopterin; 7,8-Dihydromethanopterin; 2,5-Diamino-6-(5'-triphosphoryl-3',4'-trihydroxy-2'-oxopentyl)-amino-4-oxopyrimidine; Biopterin; THF-L-glutamate; 4-Amino-4-deoxychorismate; 4a-Hydroxytetrahydrobiopterin; 7-Cyano-7-carbaguanine; 7-Aminomethyl-7-carbaguanine; Molybdoenzyme molybdenum cofactor; Precursor Z; Tetrahydrosarcinapterin; Adenylated molybdopterin; Guanylyl molybdenum cofactor; 6-Carboxy-5,6,7,8-tetrahydropterin; 7-Carboxy-7-carbaguanine; L-threo-Tetrahydrobiopterin; 4-(beta-D-Ribofuranosyl)aniline 5'-phosphate; N-[(7,8-Dihydropterin-6-yl)methyl]-4-(beta-D-ribofuranosyl)aniline 5'-phosphate; 7,8-Dihydroneopterin 2'-phosphate; 7,8-Dihydroneopterin 2',3'-cyclic phosphate; 5,6,7,8-Tetrahydromonapterin; 7,8-Dihydromonapterin; 7,8-Dihydroxanthopterin; 7,8-Dihydromonapterin 3'-triphosphate; 4-(beta-D-Ribofuranosyl)phenol 5'-phosphate; (8S)-3',8-Cyclo-7,8-dihydroguanosine 5'-triphosphate; Cytidylyl molybdenum cofactor; Thio-molybdenum cofactor; 6-(1'-Hydroxy-2'-oxopropyl)-tetrahydropterin

This pathway is Folate biosynthesis - Mycolicibacterium smegmatis MC2 155.
KEGG pathway msg00790
Class: Metabolism > Metabolism of cofactors and vitamins

## Modules complete in this genome
* Tetrahydrofolate biosynthesis, GTP => THF (M00126)

## Related pathways
* Purine metabolism; Benzoate degradation; Phenylalanine, tyrosine and tryptophan biosynthesis; One carbon pool by folate; Methane metabolism
